Organism: Acholeplasma laidlawii PG-8A. Proteins placed by automatic annotation (unreviewed entries).

Other members. Genes: folA (ACL_0690, A9NG26)

Pathway: tetrahydrofolate biosynthesis (cofactor biosynthesis) in Acholeplasma laidlawii PG-8A.
